One subsystem of 2754044.3 (emmamglass/ProbioticsAndWomensHealth), a genome-scale metabolic model of Centipeda timonae: 11 reactions and 13 genes.
The model file names no subsystems; reactions are grouped by the subsystem or pathway that their identifiers have in BiGG, VMH, KEGG or MetaCyc, so a group may be only a fragment of its pathway.
The model names genes by KEGG entries, such as sele:ADJ74_05790. These are probably homologs, not this organism's own genes.

1. Nad+ Oxidoreductase, EC 1.17.1.9, 1.2.1.2
   NAD + Formate → NADH + CO2  (cytosol)
   Genes: sele:ADJ74_05790 or selt:BCS37_01665 or selt:BCS37_01660

2. CAT, EC 1.11.1.21, 1.11.1.6
   2 H2O2 → 2 H2O + O2  (cytosol)
   Genes: rsa:RSal33209_0845

3. (R)-Glycerate:NADP+ oxidoreductase, EC 1.1.1.60
   NADP + Glycerate ⇌ Tartronate semialdehyde + NADPH + H+  (cytosol)
   Genes: elim:B2M23_15050

4. 2-Hydroxy-3-Oxopropionate Reductase, EC 1.1.1.60
   NAD + Glycerate ⇌ NADH + H+ + Tartronate semialdehyde  (cytosol)
   Genes: elim:B2M23_15050

5. 2-Keto-4-Hydroxyglutaric Aldolase, EC 4.1.3.16, 4.1.3.42
   4-Hydroxy-2-oxoglutarate ⇌ Pyruvate + Glyoxalate  (cytosol)
   Genes: selt:BCS37_00170

6. Glycolate dehydrogenase (NAD), EC 1.1.1.26, 1.1.1.29, 1.1.99.14
   Glycolate + NAD ⇌ Glyoxalate + NADH + H+  (cytosol)
   Genes: hlc:CHINAEXTREME09210 or selt:BCS37_00475

7. (2S)-ethylmalonyl-CoA epimerase, EC 5.1.99.1
   Ethylmalonyl-CoA ⇌ (2R)-ethylmalonyl-CoA  (cytosol)
   Genes: selt:BCS37_09495

8. Phosphoglycolate Phosphatase, Glyoxysomal, EC 3.1.3.18
   2-Phosphoglycolate + H2O → Phosphate + Glycolate  (cytosol)
   Genes: selt:BCS37_05660

9. (R,R)-Tartrate Hydro-Lyase (Oxaloacetate-Forming), EC 4.2.1.32
   Tartrate → H2O + Oxaloacetate  (cytosol)
   Genes: selt:BCS37_01945 or selt:BCS37_01950

10. tartrate dehydrogenase, EC 1.1.1.93
   NAD + Tartrate ⇌ Oxaloglycolate + NADH + H+  (cytosol)
   Genes: selt:BCS37_05120

11. meso-Tartaric acid:NAD+ oxidoreductase, EC 1.1.1.93
   meso-Tartrate + NAD ⇌ NADH + H+ + Oxaloglycolate  (cytosol)
   Genes: selt:BCS37_05120

Subsystem: Glyoxylate and dicarboxylate metabolism